Spermidine biosynthesis in Mediterraneibacter catenae

Class: Amine and polyamine biosynthesis. Proteins placed by automatic annotation (unreviewed entries).

Sub-pathway: spermidine from putrescine
Step 1 of 1: spermidine synthase (EC 2.5.1.16). Genes: speE (FNY66_03285, A0A5M9I3U3)
  S-adenosyl 3-(methylsulfanyl)propylamine + putrescine = S-methyl-5'-thioadenosine + spermidine + H(+) [RHEA:12721]
